Regulon: Prupe.4G187100 targets
Species: Prunus persica
Database: PlantRegMap
Method: promoter motif matches that lie in conserved elements or pass the FunTFBS conservation filter

Targets with a functional binding site (FunTFBS) (22):
Prupe.2G271900, Prupe.5G218300, Prupe.6G320100, Prupe.5G198100, Prupe.5G191600, Prupe.6G179800, Prupe.5G228100, Prupe.2G293800, Prupe.8G008400, Prupe.2G295800, Prupe.7G136700, Prupe.4G077900, Prupe.6G146900, Prupe.2G178300, Prupe.6G328200, Prupe.6G238300, Prupe.8G130900, Prupe.4G112400, Prupe.6G304200, Prupe.5G068200, Prupe.3G266800, Prupe.4G112500

Targets with a motif in a conserved element (83):
Prupe.4G035000, Prupe.6G067300, Prupe.7G112300, Prupe.1G377500, Prupe.3G292900, Prupe.7G152000, Prupe.7G039500, Prupe.8G105900, Prupe.1G222200, Prupe.3G226200, Prupe.5G177000, Prupe.4G043400, Prupe.8G231300, Prupe.2G163000, Prupe.7G059600, Prupe.7G088500, Prupe.2G321200, Prupe.6G298300, Prupe.1G412200, Prupe.1G097100, Prupe.3G099400, Prupe.2G192500, Prupe.7G095200, Prupe.4G158200, Prupe.3G053400,
Prupe.4G209300, Prupe.3G271200, Prupe.7G166500, Prupe.3G020300, Prupe.3G231300, Prupe.7G077200, Prupe.8G216000, Prupe.1G406700, Prupe.1G229400, Prupe.6G243700, Prupe.7G024600, Prupe.6G299200, Prupe.5G064400, Prupe.4G080600, Prupe.1G204600, Prupe.5G210200, Prupe.7G001400, Prupe.2G236700, Prupe.6G355000, Prupe.4G078500, Prupe.3G012000, Prupe.4G064100, Prupe.3G283200, Prupe.6G311400, Prupe.4G106900,
Prupe.I001600, Prupe.7G098200, Prupe.1G282400, Prupe.7G217000, Prupe.5G143500, Prupe.3G281300, Prupe.4G080500, Prupe.5G235100, Prupe.5G021200, Prupe.1G378300, Prupe.6G116700, Prupe.8G223000, Prupe.5G211200, Prupe.5G075400, Prupe.7G116400, Prupe.6G152300, Prupe.4G037100, Prupe.6G237500, Prupe.1G578700, Prupe.5G138200, Prupe.1G253300, Prupe.5G056600, Prupe.6G258000, Prupe.6G311300, Prupe.5G028200,
Prupe.7G129600, Prupe.6G254300, Prupe.3G244900, Prupe.7G073000, Prupe.6G357800, Prupe.3G293200, Prupe.6G010200, Prupe.6G090800
